# Cell wall organisation > cutin and suberin > cuticular lipid formation > alkane-forming pathway > CER1-CER3 alkane-forming complex > electron supply module > electron shuttle hemoprotein (Cyt-b5)

Organism: Chlamydomonas reinhardtii
Source: MapMan bin assignment (PLAZA 5.0)

Genes assigned to this bin (1):
- CHLRE_16g659350v5 (uncharacterized protein)

Identifier: 21.9.1.7.1.3.2
Parent bin: Cell wall organisation > cutin and suberin > cuticular lipid formation > alkane-forming pathway > CER1-CER3 alkane-forming complex > electron supply module
